tRNA modification in Croceicoccus marinus E4A9

Genome GCF_001661675.2 (Alphaproteobacteria); 34 of 67 orthologous groups present.

- DusA, tRNA-dihydrouridine synthase (COG0042; EC 1.3.1.91): A9D14_RS06430 (WP_066844198.1, 345 aa)
- MiaA, tRNA A37 N6-isopentenylltransferase MiaA (COG0324; EC 2.5.1.75): A9D14_RS06040 (WP_066848434.1, 325 aa)
- MiaB, tRNA A37 methylthiotransferase MiaB (COG0621; EC 2.8.4.3): A9D14_RS01315 (WP_066842302.1, 462 aa), A9D14_RS07990 (WP_066848613.1, 385 aa), A9D14_RS10275 (WP_066846019.1, 444 aa)
- TsaB, tRNA A37 threonylcarbamoyladenosine modification protein TsaB (COG1214): A9D14_RS10250 (WP_083988039.1, 237 aa)
- TsaC, tRNA A37 threonylcarbamoyladenosine synthetase subunit TsaC/SUA5/YrdC (COG0009; EC 2.7.7.87): A9D14_RS13510 (WP_066847416.1, 319 aa)
- TsaD, tRNA A37 threonylcarbamoyltransferase TsaD (COG0533; EC 2.3.1.234): A9D14_RS07440 (WP_083987758.1, 374 aa)
- TsaE, tRNA A37 threonylcarbamoyladenosine biosynthesis protein TsaE (COG0802): A9D14_RS03065 (WP_066842849.1, 155 aa)
- TrmB, tRNA G46 N7-methylase TrmB (COG0220; EC 2.1.1.33): A9D14_RS12270 (WP_066846885.1, 233 aa)
- TrmD, tRNA G37 N-methylase TrmD (COG0336; EC 2.1.1.228): A9D14_RS05625 (WP_066843801.1, 248 aa)
- MnmA, tRNA U34 2-thiouridine synthase MnmA/TrmU, contains the PP-loop ATPase domain (COG0482; EC 2.8.1.13): A9D14_RS13820 (WP_066849267.1, 386 aa)
- MnmE, tRNA U34 5-carboxymethylaminomethyl modifying GTPase MnmE/TrmE (COG0486): A9D14_RS13550 (WP_066849238.1, 427 aa)
- MnmG, tRNA U34 5-carboxymethylaminomethyl modifying enzyme MnmG/GidA (COG0445): A9D14_RS13545 (WP_066847437.1, 619 aa)
- PcnB, tRNA nucleotidyltransferase/poly(A) polymerase (COG0617; EC 2.7.7.72): A9D14_RS09650 (WP_066845742.1, 395 aa)
- QueA, S-adenosylmethionine:tRNA-ribosyltransferase-isomerase (queuine synthetase) (COG0809; EC 2.4.99.17): A9D14_RS06075 (WP_066844028.1, 359 aa)
- QueC, 7-cyano-7-deazaguanine synthase (queuosine biosynthesis) (COG0603; EC 6.3.4.20): A9D14_RS00455 (WP_066842032.1, 232 aa)
- QueE, 7-carboxy-7-deazaguanine synthase NrdG/QueE (COG0602; EC:4.3.99.3): A9D14_RS02475 (WP_066842667.1, 248 aa)
- QueFC, NADPH-dependent 7-cyano-7-deazaguanine reductase QueF, C-terminal domain (COG0780; EC 1.7.1.13): A9D14_RS08755 (WP_066845381.1, 153 aa)
- QueG, Epoxyqueuosine reductase QueG (queuosine biosynthesis) (COG1600; EC 1.17.99.6): A9D14_RS12760 (WP_066847077.1, 363 aa)
- SpoU, tRNA G18 (ribose-2'-O)-methylase SpoU (COG0566; EC 2.1.1.34): A9D14_RS01810 (WP_066842452.1, 265 aa), A9D14_RS04615 (WP_066843341.1, 254 aa)
- TadA, tRNA(Arg) A34 adenosine deaminase TadA (COG0590; EC 3.5.4.33): A9D14_RS13175 (WP_066847273.1, 151 aa)
- RluF, tRNA(Tyr)-35 pseudouridylate synthase RluF (COG1187): A9D14_RS03410 (WP_066842952.1, 187 aa), A9D14_RS04445 (WP_232468763.1, 273 aa)
- Tgt, Queuine/archaeosine tRNA-ribosyltransferase (COG0343; EC 2.4.2.29): A9D14_RS06105 (WP_066848440.1, 373 aa)
- TilS, tRNA(Ile)-lysidine synthase TilS/MesJ or tRNA-C32 2-thiocytidine synthase TtcA (COG0037; EC 6.3.4.19;EC 2.8.1.-): A9D14_RS12310 (WP_232468558.1, 339 aa)
- Trm4, tRNA-C34 or C48 C5-methylase Trm4/Trm9 (COG0144; EC:2.1.1.229;EC 2.1.1.-): A9D14_RS00555 (WP_232468655.1, 392 aa), A9D14_RS02075 (WP_066842521.1, 392 aa)
- Trm7, tRNA-C32/G34 (ribose-2'-O)-methylase Trm7 (COG0293; EC 2.1.1.205): A9D14_RS00220 (WP_066841953.1, 225 aa)
- TrmA, tRNA/tmRNA/rRNA uracil-C5-methylase, TrmA/RlmC/RlmD family (COG2265; EC 2.1.1.35;EC 2.1.1.189;EC 2.1.1.190): A9D14_RS02220 (WP_066842583.1, 402 aa)
- TrmFO, Folate-dependent tRNA-U54 methylase TrmFO/GidA (COG1206; EC 2.1.1.74): A9D14_RS07835 (WP_066844961.1, 460 aa)
- TrmJ, tRNA-C32,U32 (ribose-2'-O)-methylase TrmJ or a related methyltransferase (COG0565; EC 2.1.1.200): A9D14_RS06120 (WP_066844046.1, 246 aa)
- CmoM, tRNA-U34 5-carboxymethoxyuridine methylase CmoM (COG2227; EC:2.1.1.-): A9D14_RS00025 (WP_066841883.1, 245 aa), A9D14_RS03495 (WP_232468744.1, 222 aa), A9D14_RS06940 (WP_083987744.1, 405 aa), A9D14_RS08850 (WP_066845423.1, 260 aa), A9D14_RS09520 (WP_083987822.1, 352 aa), A9D14_RS11160 (WP_066846429.1, 196 aa), A9D14_RS11595 (WP_232468529.1, 425 aa), A9D14_RS14060 (WP_083987955.1, 435 aa), A9D14_RS17085 (WP_066850562.1, 294 aa)
- TapT, tRNA-U47 aminocarboxypropyltransferase TapT (COG1187; EC:2.5.1.25): A9D14_RS03410 (WP_066842952.1, 187 aa), A9D14_RS04445 (WP_232468763.1, 273 aa)
- TrmL, tRNA(Leu) C34 or U34 (ribose-2'-O)-methylase TrmL, contains SPOUT domain (COG0219; EC 2.1.1.207): A9D14_RS10890 (WP_066846304.1, 150 aa)
- TrmN6, tRNA1(Val) A37 N6-methylase TrmN6 (COG4123; EC 2.1.1.223): A9D14_RS00590 (WP_066842077.1, 1412 aa)
- TruA, tRNA-U38,U39,U40 pseudouridine synthase TruA (COG0101; EC 5.4.99.12): A9D14_RS01775 (WP_066842436.1, 252 aa)
- TruB, tRNA-U55 pseudouridine synthase TruB (COG0130; EC 5.4.99.25): A9D14_RS08360 (WP_066845210.1, 329 aa)
Not found in this genome: MiaE (COG4445), TcdA (COG1179), Bud32 (COG3642), Pcc1 (COG2892), Trm11 (COG1041), MnmC (COG4121), QueD (COG0720), CCA1 (COG1746), Cgi121 (COG1617), Gcd14 (COG2519), Pus10 (COG1258), SEN2 (COG1676), SelU (COG2603), Tan1 (COG1818), Thg1 (COG4021), TiaS (COG1571), TmcA (COG1444), TmcAL (COG1323), Trl1 (COG5324), Trm5 (COG2520), Dcm (COG0270), CmoB (COG0500), TrmK (COG2384), TrmO (COG1720), TrmR (COG4122), TrmY (COG1901), Trm1 (COG1867), Trm10 (COG2419), Trm14 (COG0116), TruD (COG0585), Tyw1 (COG0731), Tyw3 (COG1590),  (COG2117)
